Oxidative Phosphorylation in Flavobacterium xueshanense CGMCC 1 9227
Subsystem of EMBL GEMs Flavobacterium xueshanense CGMCC 1 9227, a genome-scale metabolic model of Flavobacterium xueshanense CGMCC 1 9227. It holds 8 reactions and 8 genes.
The model file names no subsystems; reactions are grouped by the subsystem or pathway that their identifiers have in BiGG, VMH, KEGG or MetaCyc, so a group may be only a fragment of its pathway.

- ATP [cytosol] + H2O [cytosol] + Calcium [extracellular space] → ADP [cytosol] + Calcium [cytosol] + H+ [cytosol] + Phosphate [cytosol]. Calcium transport via ABC system (EC 3.6.3.8), encoded by WP_091204645.1.
- Ubiquinone-8 [cytosol] + D-Glucose [periplasm] + H2O [periplasm] → Ubiquinol-8 [cytosol] + D-Gluconate [periplasm] + H+ [periplasm]. Glucose dehydrogenase (ubiquinone-8 as acceptor) (periplasm), encoded by WP_091203392.1.
- H+ + Menaquinone 8 + NADH → Menaquinol 8 + NAD+ in the cytosol. NADH dehydrogenase (menaquinone-8 & 0 protons), encoded by WP_091205328.1.
- H+ + NADH + Ubiquinone-8 → NAD+ + Ubiquinol-8 in the cytosol. NADH dehydrogenase (ubiquinone-8 ), encoded by WP_091205328.1 or WP_091207964.1.
- 5 H+ + 3 NADH + Nitrite → 2 H2O + 3 NAD+ + Ammonium in the cytosol. Nitrite Reductase (NADH) (EC 1.7.1.4), no gene assigned.
- H+ + NADPH + Oxidized thioredoxin → NADP+ + Reduced thioredoxin in the cytosol. Thioredoxin reductase (NADPH) (EC 1.8.1.9), encoded by WP_073352222.1 or WP_091203757.1 or WP_091204228.1 or (WP_073352222.1 and WP_091203757.1) or (WP_091203124.1 and WP_091203757.1).
- 2-Demethylmenaquinone 8 + H+ + NADH → 2-Demethylmenaquinol 8 + NAD+ in the cytosol. NADH dehydrogenase (demethylmenaquinone-8 & 0 protons), encoded by WP_091205328.1.
- 2-Demethylmenaquinol 8 [cytosol] + H+ [extracellular space] + Trimethylamine N-oxide [extracellular space] → 2-Demethylmenaquinone 8 [cytosol] + H2O [extracellular space] + Trimethylamine [extracellular space]. Trimethylamine N-oxide reductase (demethylmenaquinol 8), no gene assigned.